Photosynthesis > calvin cycle > ribulose-1,5-bisphosphat carboxylase/oxygenase (RuBisCo) activity > RuBisCo assembly > BSD2 assembly factor
Ostreococcus lucimarinus, MapMan bin assignment (Mercator4 X4, Ensembl Plants 39)

Identifier: 1.2.1.2.7
Parent bin: Photosynthesis > calvin cycle > ribulose-1,5-bisphosphat carboxylase/oxygenase (RuBisCo) activity > RuBisCo assembly

Genes assigned to this bin (1):
- OSTLU_33012 (hypothetical protein)
